Organism: Methylobacterium planeticum. Proteins placed by automatic annotation (unreviewed entries).

Sub-pathway: L-glutamate from L-proline
Step 2 of 2: L-glutamate gamma-semialdehyde dehydrogenase (EC 1.2.1.88); proline dehydrogenase (EC 1.5.5.2). Genes: putA (F6X51_16280, A0A6N6MPP2)
  L-glutamate 5-semialdehyde + NAD(+) + H2O = L-glutamate + NADH + 2 H(+) [RHEA:30235]
  L-proline + a quinone = (S)-1-pyrroline-5-carboxylate + a quinol + H(+) [RHEA:23784]

Pathway: L-proline degradation into L-glutamate (amino-acid degradation) in Methylobacterium planeticum.
